FMN biosynthesis in Actinobacillus indolicus

Class: Cofactor biosynthesis. Proteins placed by automatic annotation (unreviewed entries).

Sub-pathway: FMN from riboflavin (ATP route)
Step 1 of 1: riboflavin kinase (EC 2.7.1.26); FAD synthase (EC 2.7.7.2). Genes: ribF (EXH44_03475, A0A4P7CER8)
  riboflavin + ATP = FMN + ADP + H(+) [RHEA:14357]
  FMN + ATP + H(+) = FAD + diphosphate [RHEA:17237]
